Inositol phosphate metabolism in Trueperella pyogenes MS249
Subsystem of AGORA2 Trueperella pyogenes MS249, a genome-scale metabolic model of Trueperella pyogenes MS249, version 2.01. It holds 10 reactions and 9 genes.

- H2O + 1D-myo-inositol 1-phosphate(2-) => myo-inositol + phosphate in the cytosol. Myo-Inositol 1-Phosphatase (EC 3.1.3.25), encoded by g.215043.CDS.1110 or g.215043.CDS.393.
- myo-inositol + NAD+ => 2-Inosose + H+ + NADH in the cytosol. inositol 2 dehydrogenase (EC 1.1.1.18), encoded by g.215043.CDS.45 or g.215043.CDS.472.
- 2-Inosose => D-2,3-Diketo 4-deoxy-epi-inositol + H2O in the cytosol. 2-Inosose dehydratase (EC 4.2.1.44), encoded by g.215043.CDS.461.
- D-2,3-Diketo 4-deoxy-epi-inositol + H2O => 2-deoxy-5-keto-D-gluconic acid + H+ in the cytosol. D-2,3-Diketo 4-deoxy-epi-inositol dehydratase (EC 3.7.1), encoded by g.215043.CDS.1092.
- 5-Deoxy glucuronic acid <=> 2-deoxy-5-keto-D-gluconic acid in the cytosol. 5-deoxy-glucuronate isomerase (EC 5.3.1.-) (EC 5.3.1.30), encoded by g.215043.CDS.423.
- ATP + 2-deoxy-5-keto-D-gluconic acid => ADP + 6-phosphonato-5-dehydro-2-deoxy-D-gluconate(3-) + H+ in the cytosol. 2-Deoxy-5-Keto-D-gluconate kinase (EC 2.7.1.92), encoded by g.215043.CDS.423 and g.215043.CDS.891.
- 6-phosphonato-5-dehydro-2-deoxy-D-gluconate(3-) => Dihydroxyacetone phosphate + 3-oxopropanoate in the cytosol. 2-Deoxy-5-keto-D-gluconate 6-phosphate aldolase (EC 4.1.2.29), encoded by g.215043.CDS.735.
- D-2,3-Diketo 4-deoxy-epi-inositol + H2O => 5-Deoxy glucuronic acid + H+ in the cytosol. D-2,3-Dikety 4-deoxy-epi-inisitol dehydratase (EC 3.7.1.22), encoded by g.215043.CDS.1092.
- H2O + 1D-myo-inositol 3-phosphate(2-) => myo-inositol + phosphate in the cytosol. Myo-Inositol 3-Phosphatase (EC 3.1.3.25), encoded by g.215043.CDS.393 or g.215043.CDS.1110.
- H2O + 1D-myo-inositol 4-phosphate(2-) => myo-inositol + phosphate in the cytosol. Myo-Inositol 4-Phosphatase (EC 3.1.3.25), encoded by g.215043.CDS.393 or g.215043.CDS.1110.

Genes: g.215043.CDS.461, g.215043.CDS.423, g.215043.CDS.891, g.215043.CDS.735, g.215043.CDS.1092, g.215043.CDS.45, g.215043.CDS.472, g.215043.CDS.1110, g.215043.CDS.393